Organism: Deinococcus phoenicis. Proteins placed by automatic annotation (unreviewed entries).

Other members. Genes: lspA (DEIPH_ctg139orf0026, A0A016QK03), lspA (DEIPH_ctg012orf0112, A0A016QT62)

Pathway: lipoprotein biosynthesis (signal peptide cleavage) (protein modification) in Deinococcus phoenicis.
